Pathway: Starch and sucrose metabolism - Myotis lucifugus (little brown bat)
KEGG pathway mlf00500
Organism: Myotis lucifugus (little brown bat) (Eukaryotes > Animals > Mammals > Chiroptera)
Genes are placed on KEGG's reference pathway by orthology. The organism may not use every step.
Class: Metabolism > Carbohydrate metabolism

Glycogen biosynthesis, glucose-1P => glycogen/starch (module M00854, complete in this genome):
1. D-Glucose 1-phosphate => UDP-glucose. UTP + D-Glucose 1-phosphate <=> Diphosphate + UDP-glucose (R00289, EC 2.7.7.9). Catalysed by UTP--glucose-1-phosphate uridylyltransferase: UGP2 (102429141).
2. UDP-glucose => Amylose. UDP-glucose + Amylose <=> UDP + Amylose (R00292, EC 2.4.1.11). Catalysed by glycogen synthase: GYS1 (102422372), GYS2 (102439331); glycogenin: GYG1 (102419688), GYG2 (102425859).
3. From the substrate of step 1: D-Glucose 1-phosphate => ADP-glucose. Reaction R00948. No gene is listed for this step.
4. ADP-glucose => Amylose. Reaction R02421. No gene is listed for this step.
5. Amylose <=> Starch (R02110, EC 2.4.1.18). Catalysed by 1,4-alpha-glucan branching enzyme: GBE1 (102429514).

Glycogen degradation, glycogen => glucose-6P (module M00855, complete in this genome):
1. Starch => D-Glucose 1-phosphate. Starch + Orthophosphate <=> Amylose + D-Glucose 1-phosphate (R02111, EC 2.4.1.1). Catalysed by glycogen phosphorylase: PYGB (102433488), PYGM (102439611), PYGL (102440006); glycogen debranching enzyme: AGL (102425936).
2. D-Glucose 1-phosphate <=> D-Glucose 6-phosphate (R08639, EC 5.4.2.2). Catalysed by phosphoglucomutase: PGM1 (102440695).

Further reactions:
* D-Glucose => D-Glucose 6-phosphate. ATP + D-Glucose <=> ADP + D-Glucose 6-phosphate (R00299, EC 2.7.1.1, 2.7.1.2). Catalysed by hexokinase: HK3 (102417861), HK2 (102425498), HKDC1 (102426995), HK1 (102441041); glucokinase: GCK (102436756).
* D-Glucose 6-phosphate => D-Glucose. D-Glucose 6-phosphate + H2O <=> D-Glucose + Orthophosphate (R00303, EC 3.1.3.9). Catalysed by glucose-6-phosphatase: G6PC3 (102425980), G6PC1 (102438112), G6PC2 (102439281).
* alpha,alpha-Trehalose => D-Glucose. alpha,alpha-Trehalose + H2O <=> 2 D-Glucose (R00010, EC 3.2.1.28). Catalysed by alpha,alpha-trehalase: TREH (102443094).
* D-Glucose 6-phosphate <=> D-Fructose 6-phosphate (R00771, EC 5.3.1.9). Catalysed by glucose-6-phosphate isomerase: GPI (102439996).
* D-Glucose 1-phosphate => alpha-D-Glucose 1,6-bisphosphate. 3-Phospho-D-glyceroyl phosphate + D-Glucose 1-phosphate <=> 3-Phospho-D-glycerate + alpha-D-Glucose 1,6-bisphosphate (R01660, EC 2.7.1.106). Catalysed by glucose-1,6-bisphosphate synthase: PGM2L1 (102434437).
* Cellobiose => D-Glucose. Cellobiose + H2O <=> 2 D-Glucose (R00306, EC 3.2.1.21). Catalysed by beta-glucosidase: 102418990.
* Cellodextrin => Cellobiose + D-Glucose. Cellodextrin + (n-2) H2O <=> (n-2) D-Glucose + Cellobiose (R02887, EC 3.2.1.21). Catalysed by beta-glucosidase: 102418990.
* Starch => D-Glucose. Starch + H2O <=> D-Glucose + Starch (R01790, EC 3.2.1.3). Catalysed by maltase-glucoamylase: MGAM (102425458), 102436473.
* Starch <=> Dextrin + Maltose (R02112, EC 3.2.1.1). Catalysed by alpha-amylase: 102438242.
* Maltose => D-Glucose. Maltose + H2O <=> 2 D-Glucose (R00028, EC 3.2.1.20). Catalysed by maltase-glucoamylase: MGAM, 102436473; lysosomal alpha-glucosidase: GAA (102426701); neutral alpha-glucosidase C: GANC (102421679).
* Dextrin => D-Glucose. Dextrin + H2O <=> D-Glucose + Dextrin (R01791, EC 3.2.1.10, 3.2.1.3). Catalysed by sucrase-isomaltase: SI (102435625); maltase-glucoamylase: MGAM, 102436473.
* Maltodextrin => Maltose. Maltodextrin + H2O <=> Maltose (R11262, EC 3.2.1.1). Catalysed by alpha-amylase: 102438242.
* UDP-glucose => D-Glucose 1-phosphate. UDP-glucose + H2O <=> UMP + D-Glucose 1-phosphate (R00287, EC 3.6.1.9). Catalysed by ectonucleotide pyrophosphatase/phosphodiesterase family member 1/3: ENPP1 (102427592), ENPP3 (102442736).
* Sucrose => D-Glucose + D-Fructose. Sucrose + H2O <=> D-Fructose + D-Glucose (R00801, EC 3.2.1.10, 3.2.1.20, 3.2.1.48). Catalysed by sucrase-isomaltase: SI; maltase-glucoamylase: MGAM, 102436473; lysosomal alpha-glucosidase: GAA; neutral alpha-glucosidase C: GANC.
* D-Fructose => D-Fructose 6-phosphate. ATP + D-Fructose <=> ADP + D-Fructose 6-phosphate (R00760, EC 2.7.1.1). Catalysed by hexokinase: HK3, HK2, HKDC1, HK1.
* Isomaltose => D-Glucose. Isomaltose + H2O <=> alpha-D-Glucose + D-Glucose (R01718, EC 3.2.1.10). Catalysed by sucrase-isomaltase: SI.
* beta-D-Glucoside => D-Glucose. beta-D-Glucoside + H2O <=> D-Glucose + ROH (R03527, EC 3.2.1.21). Catalysed by beta-glucosidase: 102418990.

Other genes on the map:
* PGM2 (102425236): phosphoglucomutase-2 isoform X1 [K15779; EC 5.4.2.2, 5.4.2.7]

Modules complete in this genome:
* Glycogen degradation, glycogen => glucose-6P (M00855)
* Glycogen biosynthesis, glucose-1P => glycogen/starch (M00854)
